Organism: Polycladomyces abyssicola. Proteins placed by automatic annotation (unreviewed entries).

Sub-pathway: D-glyceraldehyde 3-phosphate and glycerone phosphate from D-tagatose 6-phosphate
Step 1 of 2: tagatose-6-phosphate kinase (EC 2.7.1.144). Genes: JIR001_04490 (A0A8D5UBZ2), JIR001_21680 (A0A8D5UFR8)
  D-tagatofuranose 6-phosphate + ATP = D-tagatofuranose 1,6-bisphosphate + ADP + H(+) [RHEA:12420]

Pathway: D-tagatose 6-phosphate degradation (carbohydrate metabolism) in Polycladomyces abyssicola.
